23S rRNA modification in Halobacteriovorax marinus SJ

Genome GCF_000210915.2 (Bdellovibrionota); 8 of 12 orthologous groups present.

- RlmE, 23S rRNA U2552 (ribose-2'-O)-methylase RlmE/FtsJ (COG0293; EC 2.1.1.166): BMS_RS00515 (WP_014242830.1, 197 aa)
- RlmH, 23S rRNA pseudoU1915 N3-methylase RlmH (COG1576; EC 2.1.1.177): BMS_RS14220 (WP_014245519.1, 150 aa)
- RlmK, 23S rRNA G2069 N7-methylase RlmK or C1962 C5-methylase RlmI (COG1092; EC 2.1.1.264): BMS_RS00550 (WP_014242837.1, 390 aa), BMS_RS04880 (WP_052590577.1, 301 aa), BMS_RS07670 (WP_044557402.1, 306 aa), BMS_RS12155 (WP_014245119.1, 405 aa)
- RlmL, 23S rRNA G2445 N2-methylase RlmL (COG0116; EC 2.1.1.173): BMS_RS07015 (WP_014244114.1, 374 aa), BMS_RS14480 (WP_044557665.1, 417 aa)
- RlmM, 23S rRNA C2498 (ribose-2'-O)-methylase RlmM (COG2933; EC 2.1.1.186): BMS_RS16710 (WP_014243558.1, 339 aa)
- RlmN, 23S rRNA A2503 and tRNA A37 adenine C2-methylase RlmN (COG0820; EC 2.1.1.192): BMS_RS04175 (WP_044557275.1, 344 aa), BMS_RS11170 (WP_014244927.1, 366 aa), BMS_RS13060 (WP_014245294.1, 356 aa)
- RlhA, 23S rRNA C2501 and tRNA U34 5'-hydroxylation protein RlhA/YrrN/YrrO (COG0826): BMS_RS07000 (WP_014244111.1, 402 aa), BMS_RS07005 (WP_014244112.1, 393 aa), BMS_RS11190 (WP_044557543.1, 823 aa)
- RluA, 23S rRNA- or tRNA-specific pseudouridine synthase RluA (COG0564; EC 5.4.99.28;EC 5.4.99.29): BMS_RS04785 (WP_014243662.1, 313 aa), BMS_RS04790 (WP_014243663.1, 230 aa), BMS_RS11675 (WP_014245029.1, 276 aa), BMS_RS12845 (WP_014245252.1, 291 aa), BMS_RS13630 (WP_014245406.1, 254 aa), BMS_RS13715 (WP_014245422.1, 327 aa), BMS_RS14580 (WP_044557670.1, 358 aa)
Not found in this genome: RlmF (COG3129), RlmJ (COG2961), MrnC (COG1939), YhaM (COG3481)
